Hepatocellular carcinoma - Theropithecus gelada (gelada)
KEGG pathway tge05225
Organism: Theropithecus gelada (gelada) (Eukaryotes > Animals > Mammals > Primates)
The steps and any description are KEGG's general ones. This genome's genes are matched to them by orthology.
Class: Human Diseases > Cancer: specific types

[Interactions and regulation (reference wiring, genes placed by orthology)]
* TGFA activates EGFR.
* EGFR activates SHC1 group (SHC1, SHC2, SHC3, SHC4) and PIK3CA group (PIK3CA, PIK3CB, PIK3CD, PIK3R2, PIK3R3, PIK3R1).
* EGFR indirectly activates PLCG1/PLCG2.
* SHC1 group activates GRB2.
* GRB2 activates SOS1/SOS2.
* SOS1/SOS2 activates HRAS/KRAS/NRAS.
* HRAS/KRAS/NRAS activates ARAF/BRAF/RAF1.
* ARAF/BRAF/RAF1 activates MAP2K1/MAP2K2 by phosphorylation.
* MAP2K1/MAP2K2 activates MAPK3/MAPK1 by phosphorylation.
* PLCG1/PLCG2 activates D-myo-Inositol 1,4,5-trisphosphate and Diacylglycerol.
* Diacylglycerol activates PRKCA/PRKCB/PRKCG.
* PRKCA/PRKCB/PRKCG activates ELK1/112607111 [ELK1].
* PIK3CA group activates Phosphatidylinositol-3,4,5-trisphosphate.
* Phosphatidylinositol-3,4,5-trisphosphate activates AKT3/AKT2/AKT1.
* AKT3/AKT2/AKT1 indirectly activates MTOR.
* AKT3/AKT2/AKT1 inhibits BAD.
* BAD inhibits BCL2L1.
* MTOR activates RPS6KB2/RPS6KB1.
* Calcium cation activates PRKCA/PRKCB/PRKCG.
* RB1 has lost its interaction with E2F1/E2F2/E2F3.
* IGF2 activates IGF1R.
* IGF1R activates SHC1 group and PIK3CA group.
* TERT activates DNA.
* PTEN has lost its interaction with Phosphatidylinositol-3,4,5-trisphosphate.
* TP53 has lost its interaction with CDKN1A, GADD45G/GADD45A/GADD45B, BAX, BAK1, DDB2 and POLK.
* CDKN2A/112607790 [CDKN2A] has lost its interaction with the complex of CDK4/CDK6 + CCND1.
* The complex of CDK4/CDK6 + CCND1 phosphorylates RB1.
* RB1 dissociates from E2F1/E2F2/E2F3.
* TGFB1/TGFB2/TGFB3 activates the complex of TGFBR1 + TGFBR2.
* The complex of TGFBR1 + TGFBR2 has lost its interaction with SMAD2/SMAD3.
* SMAD2/SMAD3 binds SMAD4.
* WNT1 group (WNT1, WNT2B, WNT2, WNT3, WNT3A, WNT4, WNT5A, WNT5B, WNT6, WNT7A, WNT7B, WNT8A, WNT8B, WNT9A, WNT9B, WNT10B, WNT10A, WNT11, WNT16, 112617012 [WNT3]) activates the complex of LRP5/LRP6 + FZD1 group (FZD1, FZD7, FZD2, FZD3, FZD4, FZD8, FZD5, FZD6, FZD9, FZD10).
* FZD1 group activates DVL2 group (DVL2, DVL3, 112617036 [DVL], 112617045 [DVL]).
* DVL2 group binds FRAT1/FRAT2.
* DVL2 group inhibits GSK3B.
* Superoxide inhibits KEAP1.
* KEAP1 inhibits NFE2L2.
* Acrolein inhibits KEAP1.
* Hydroperoxyl radical inhibits KEAP1.
* 4-Hydroxynonenal inhibits KEAP1.
* The complex of AXIN1/AXIN2 + APC2/APC + GSK3B inhibits the complex of CSNK1A1L/CSNK1A1 + CTNNB1 by phosphorylation.
* Hydrogen peroxide inhibits KEAP1.
* Nitric oxide inhibits KEAP1.
* CTNNB1 activates TCF7 group (TCF7, TCF7L1, TCF7L2, LEF1).
* TCF7 group induces expression of MYC and CCND1.
* Hydroxyl radical inhibits KEAP1.
* NFE2L2 induces expression of HMOX1, NQO1, MGST3 group (MGST3, GSTM1, GSTM3, GSTM2, GSTM4, GSTA4, MGST2, GSTO2, GSTO1, GSTT2B, MGST1, GSTP1, 112608562 [GST], 112615486 [GST], 112620616 [GST], 112622506 [GST], 112622507 [GST], 112622508 [GST], 112622509 [GST], 112632541 [GST], 112633418 [GST], 112633539 [GST]) and TXNRD3/TXNRD2/TXNRD1.
* HGF activates MET.
* MET activates GRB2 and GAB1.
* GAB1 activates PIK3CA group.
* AKT3/AKT2/AKT1 inhibits BAD by phosphorylation.
* The complex of ARID1A/ARID1B + ACTG1 group (ACTG1, ACTB, 112611351 [ACTB_G1], 112617717 [ACTB_G1], 112629346 [ACTB_G1], 112630227 [ACTB_G1]) + PHF10/DPF1/DPF3 + ACTL6A/ACTL6B + SMARCD2/SMARCD3/SMARCD1 + SMARCE1 binds the complex of SMARCB1 + SMARCC1/SMARCC2 + SMARCA2/SMARCA4.
* The complex of SMARCB1 + SMARCC1/SMARCC2 + SMARCA2/SMARCA4 binds the complex of ARID2 + PBRM1 + SMARCE1 + BRD7 + ACTG1 group + ACTL6A/ACTL6B + SMARCD2/SMARCD3/SMARCD1 + PHF10/DPF1/DPF3.

[Genes]
* WNT2B (112617224): protein Wnt-2b isoform X1 [K00182]
* WNT2 (112620705): protein Wnt-2 [K00182]
* WNT3 (112609646): proto-oncogene Wnt-3 [K00312]
* WNT3A (112616995): wingless-type MMTV integration site family, member 3 [K00312]
* 112617012: wingless-type MMTV integration site family, member 3 [K00312]
* NQO1 (112614713): NAD(P)H dehydrogenase [quinone] 1 isoform X1 [K00355; EC 1.6.5.2]
* WNT4 (112630880): protein Wnt-4 [K00408]
* WNT5A (112619680): protein Wnt-5a isoform X1 [K00444]
* WNT5B (112635051): protein Wnt-5b isoform X1 [K00444]
* WNT6 (112636290): protein Wnt-6 [K00445]
* HMOX1 (112633215): heme oxygenase 1 [K00510; EC 1.14.14.18]
* WNT7A (112619206): protein Wnt-7a [K00572]
* WNT7B (112633481): protein Wnt-7b isoform X1 [K00572]
* WNT8A (112626720): protein Wnt-8a [K00714]
* WNT8B (112631846): protein Wnt-8b [K00714]
* MGST3 (112608193): microsomal glutathione S-transferase 3 isoform X1 [K00799; EC 2.5.1.18]
* 112608562: LOW QUALITY PROTEIN: glutathione S-transferase A1-like [K00799; EC 2.5.1.18]
* 112615486: glutathione S-transferase omega-1-like isoform X1 [K00799; EC 2.5.1.18]
* GSTM1 (112617555): glutathione S-transferase Mu 1 isoform X1 [K00799; EC 2.5.1.18]
* 112620616: glutathione S-transferase Mu 5-like [K00799; EC 2.5.1.18]
* GSTM3 (112621167): glutathione S-transferase Mu 3 isoform X1 [K00799; EC 2.5.1.18]
* GSTM2 (112621171): glutathione S-transferase Mu 2 isoform X1 [K00799; EC 2.5.1.18]
* GSTM4 (112621181): LOW QUALITY PROTEIN: glutathione S-transferase Mu 1-like [K00799; EC 2.5.1.18]
* 112622506: glutathione S-transferase A5 [K00799; EC 2.5.1.18]
* 112622507: glutathione S-transferase A3 isoform X1 [K00799; EC 2.5.1.18]
* 112622508: glutathione S-transferase A1 [K00799; EC 2.5.1.18]
* 112622509: glutathione S-transferase A2-like [K00799; EC 2.5.1.18]
* GSTA4 (112623241): glutathione S-transferase A4 isoform X1 [K00799; EC 2.5.1.18]
* MGST2 (112624568): microsomal glutathione S-transferase 2 isoform X1 [K00799; EC 2.5.1.18]
* GSTO2 (112631543): glutathione S-transferase omega-2 isoform X1 [K00799; EC 2.5.1.18]
* GSTO1 (112631835): glutathione S-transferase omega-1 isoform X1 [K00799; EC 2.5.1.18]
* 112632541: glutathione S-transferase theta-4-like [K00799; EC 2.5.1.18]
* GSTT2B (112633149): glutathione S-transferase theta-2B isoform X1 [K00799; EC 2.5.1.18]
* 112633418: glutathione S-transferase theta-4-like [K00799; EC 2.5.1.18]
* 112633539: glutathione S-transferase theta-1 isoform X1 [K00799; EC 2.5.1.18]
* MGST1 (112633995): microsomal glutathione S-transferase 1 [K00799; EC 2.5.1.18]
* PIK3CA (112618874): phosphatidylinositol 4,5-bisphosphate 3-kinase catalytic subunit alpha isoform [K00922; EC 2.7.1.153]
* PIK3CB (112619294): phosphatidylinositol 4,5-bisphosphate 3-kinase catalytic subunit beta isoform [K00922; EC 2.7.1.153]
* PIK3CD (112634042): phosphatidylinositol 4,5-bisphosphate 3-kinase catalytic subunit delta isoform [K00922; EC 2.7.1.153]
* WNT9A (112606648): protein Wnt-9a [K01064]
* WNT9B (112609925): protein Wnt-9b [K01064]
* PTEN (112631315): phosphatidylinositol 3,4,5-trisphosphate 3-phosphatase and dual-specificity protein phosphatase PTEN isoform X1 [K01110; EC 3.1.3.16, 3.1.3.48, 3.1.3.67]
* PLCG1 (112632711): 1-phosphatidylinositol 4,5-bisphosphate phosphodiesterase gamma-1 [K01116; EC 3.1.4.11]
* WNT10B (112635335): protein Wnt-10b [K01357]
* WNT10A (112636269): protein Wnt-10a [K01357]
* WNT11 (112606460): protein Wnt-11 [K01384]
* WNT16 (112620719): protein Wnt-16 isoform X1 [K01558]
* APC2 (112612730): adenomatous polyposis coli protein 2 [K02085]
* APC (112625954): adenomatous polyposis coli protein isoform X1 [K02085]
* CDK4 (112634055): cyclin-dependent kinase 4 isoform X1 [K02089; EC 2.7.11.22]
* CDK6 (112620347): cyclin-dependent kinase 6 [K02091; EC 2.7.11.22]
* CTNNB1 (112618943): catenin beta-1 isoform X1 [K02105]
* AXIN1 (112613775): axin-1 isoform X1 [K02157]
* BAD (112606473): bcl2-associated agonist of cell death isoform X1 [K02158]
* BAX (112613606): apoptosis regulator BAX isoform X1 [K02159]
* FZD2 (112610403): frizzled-2 [K02235]
* FZD3 (112630226): frizzled-3 [K02329]
* DVL2 (112608975): segment polarity protein dishevelled homolog DVL-2 isoform X1 [K02353]
* 112617036: segment polarity protein dishevelled [K02353]
* 112617045: segment polarity protein dishevelled [K02353]
* DVL3 (112618281): segment polarity protein dishevelled homolog DVL-3 isoform X1 [K02353]
* FZD4 (112607389): frizzled-4 [K02354]
* FZD8 (112631803): frizzled-8 [K02375]
* FZD5 (112636167): frizzled-5 [K02375]
* FZD6 (112630429): frizzled-6 isoform X1 [K02376]
* FZD1 (112621499): frizzled-1 [K02432]
* FZD7 (112636605): frizzled-7 [K02432]
* TCF7 (112626303): LOW QUALITY PROTEIN: transcription factor 7 [K02620]
* PIK3R2 (112612001): phosphatidylinositol 3-kinase regulatory subunit beta isoform X1 [K02649]
* PIK3R3 (112614522): phosphatidylinositol 3-kinase regulatory subunit gamma isoform X1 [K02649]
* PIK3R1 (112625914): phosphatidylinositol 3-kinase regulatory subunit alpha isoform X1 [K02649]
* PRKCA (112609643): protein kinase C alpha type [K02677; EC 2.7.11.13]
* HRAS (112607359): GTPase HRas isoform X1 [K02833]
* FZD9 (112620236): frizzled-9 [K02842]
* FZD10 (112635061): frizzled-10 [K02842]
* LRP5 (112606647): low-density lipoprotein receptor-related protein 5 isoform X1 [K03068]
* LRP6 (112634557): low-density lipoprotein receptor-related protein 6 isoform X1 [K03068]
* FRAT1 (112631657): proto-oncogene FRAT1 [K03069]
* GSK3B (112618595): glycogen synthase kinase-3 beta isoform X1 [K03083; EC 2.7.11.26]
* FRAT2 (112631579): GSK-3-binding protein FRAT2 [K03096]
* SOS1 (112604731): son of sevenless homolog 1 isoform X1 [K03099]
* SOS2 (112628758): LOW QUALITY PROTEIN: son of sevenless homolog 2 [K03099]
* WNT1 (112635320): proto-oncogene Wnt-1 [K03209]
* POLK (112625894): DNA polymerase kappa [K03511; EC 2.7.7.7]
* EGFR (112620091): epidermal growth factor receptor isoform X1 [K04361; EC 2.7.10.1]
* GRB2 (112608918): growth factor receptor-bound protein 2 isoform X1 [K04364]
* BRAF (112620354): serine/threonine-protein kinase B-raf [K04365; EC 2.7.11.1]
* RAF1 (112619721): RAF proto-oncogene serine/threonine-protein kinase isoform X1 [K04366; EC 2.7.11.1]
* MAP2K1 (112627624): dual specificity mitogen-activated protein kinase kinase 1 isoform X1 [K04368; EC 2.7.12.2]
* MAP2K2 (112612394): LOW QUALITY PROTEIN: dual specificity mitogen-activated protein kinase kinase 2 [K04369; EC 2.7.12.2]
* MAPK3 (112614214): mitogen-activated protein kinase 3 isoform X1 [K04371; EC 2.7.11.24]
* MAPK1 (112632792): mitogen-activated protein kinase 1 isoform X1 [K04371; EC 2.7.11.24]
* 112607111: ETS domain-containing protein Elk-1-like isoform X1 [K04375]
* ELK1 (112616509): ETS domain-containing protein Elk-1 isoform X1 [K04375]
* MYC (112630275): myc proto-oncogene protein [K04377]
* AXIN2 (112609478): axin-2 isoform X1 [K04385]
* TGFBR2 (112618545): TGF-beta receptor type-2 isoform X1 [K04388; EC 2.7.11.30]
* GADD45G (112608708): growth arrest and DNA damage-inducible protein GADD45 gamma [K04402]
* GADD45A (112611273): growth arrest and DNA damage-inducible protein GADD45 alpha isoform X1 [K04402]
* GADD45B (112612483): growth arrest and DNA damage-inducible protein GADD45 beta isoform X1 [K04402]
* TP53 (112610199): cellular tumor antigen p53 isoform X1 [K04451]
* AKT3 (112609286): RAC-gamma serine/threonine-protein kinase isoform X1 [K04456; EC 2.7.11.1]
* AKT2 (112612288): RAC-beta serine/threonine-protein kinase isoform X1 [K04456; EC 2.7.11.1]
* AKT1 (112629473): RAC-alpha serine/threonine-protein kinase isoform X1 [K04456; EC 2.7.11.1]
* TCF7L1 (112604528): transcription factor 7-like 1 [K04490]
* TCF7L2 (112631247): transcription factor 7-like 2 isoform X1 [K04491]
* LEF1 (112624710): lymphoid enhancer-binding factor 1 isoform X1 [K04492]
* SMAD2 (112611391): mothers against decapentaplegic homolog 2 isoform X1 [K04500]
* SMAD4 (112611379): mothers against decapentaplegic homolog 4 isoform X1 [K04501]
* CCND1 (112605640): G1/S-specific cyclin-D1 isoform X1 [K04503]
* BCL2L1 (112632856): bcl-2-like protein 1 isoform X1 [K04570]
* TGFBR1 (112608164): TGF-beta receptor type-1 isoform X1 [K04674; EC 2.7.11.30]
* RPS6KB2 (112607060): ribosomal protein S6 kinase beta-2 isoform X1 [K04688; EC 2.7.11.1]
* RPS6KB1 (112609664): ribosomal protein S6 kinase beta-1 isoform X1 [K04688; EC 2.7.11.1]
* IGF1R (112628505): insulin-like growth factor 1 receptor isoform X1 [K05087; EC 2.7.10.1]
* MET (112620574): hepatocyte growth factor receptor isoform X1 [K05099; EC 2.7.10.1]
* HGF (112620515): hepatocyte growth factor isoform X1 [K05460]
* NFE2L2 (112636618): nuclear factor erythroid 2-related factor 2 isoform X1 [K05638]
* ACTG1 (112609651): actin, cytoplasmic 2 isoform X1 [K05692]
* 112611351: actin, cytoplasmic 1 isoform X1 [K05692]
* 112617717: actin, cytoplasmic 2-like [K05692]
* 112629346: actin, cytoskeletal 4-like [K05692]
* 112630227: LOW QUALITY PROTEIN: actin, alpha skeletal muscle-like [K05692]
* ACTB (112634325): actin, cytoplasmic 1 isoform X1 [K05692]
* PLCG2 (112614034): 1-phosphatidylinositol 4,5-bisphosphate phosphodiesterase gamma-2 [K05859; EC 3.1.4.11]
* SHC1 (112628791): SHC-transforming protein 1 isoform X1 [K06279]
* RB1 (112610754): retinoblastoma-associated protein [K06618]
* E2F3 (112623737): transcription factor E2F3 isoform X1 [K06620]
* CDKN2A (112607787): cyclin-dependent kinase inhibitor 2A [K06621]
* 112607790: cyclin-dependent kinase inhibitor 2A [K06621]
* CDKN1A (112623750): cyclin-dependent kinase inhibitor 1 isoform X1 [K06625]
* MTOR (112623568): serine/threonine-protein kinase mTOR [K07203; EC 2.7.11.1]
* KRAS (112634105): GTPase KRas isoform X1 [K07827]
* NRAS (112619416): GTPase NRas isoform X1 [K07828]
* TGFA (112604653): protransforming growth factor alpha isoform X1 [K08774]
* ARAF (112616121): serine/threonine-protein kinase A-Raf [K08845; EC 2.7.11.1]
* CSNK1A1L (112610950): casein kinase I isoform X1 [K08957; EC 2.7.11.1]
* CSNK1A1 (112626371): casein kinase I isoform X1 [K08957; EC 2.7.11.1]
* E2F2 (112629771): transcription factor E2F2 [K09389]
* GAB1 (112625008): GRB2-associated-binding protein 1 isoform X1 [K09593]
* DDB2 (112606094): DNA damage-binding protein 2 isoform X1 [K10140]
* KEAP1 (112612092): kelch-like ECH-associated protein 1 [K10456]
* TERT (112626352): telomerase reverse transcriptase isoform X1 [K11126; EC 2.7.7.49]
* ACTL6A (112617120): actin-like protein 6A [K11340]
* SMARCA2 (112607836): SWI/SNF-related matrix-associated actin-dependent regulator of chromatin subfamily A member 2/4 [K11647; EC 5.6.2.-]
* SMARCA4 (112611825): SWI/SNF-related matrix-associated actin-dependent regulator of chromatin subfamily A member 2/4 [K11647; EC 5.6.2.-]
* SMARCB1 (112633777): SWI/SNF-related matrix-associated actin-dependent regulator of chromatin subfamily B member 1 [K11648]
* SMARCC1 (112618222): SWI/SNF-related matrix-associated actin-dependent regulator of chromatin subfamily C [K11649]
* SMARCC2 (112634588): SWI/SNF-related matrix-associated actin-dependent regulator of chromatin subfamily C [K11649]
* SMARCD2 (112608889): SWI/SNF-related matrix-associated actin-dependent regulator of chromatin subfamily D [K11650]
* SMARCD3 (112620114): SWI/SNF-related matrix-associated actin-dependent regulator of chromatin subfamily D [K11650]
* SMARCD1 (112634794): SWI/SNF-related matrix-associated actin-dependent regulator of chromatin subfamily D [K11650]
* SMARCE1 (112609041): SWI/SNF-related matrix-associated actin-dependent regulator of chromatin subfamily E member 1 [K11651]
* ACTL6B (112620745): actin-like protein 6B [K11652]
* ARID1A (112621453): LOW QUALITY PROTEIN: AT-rich interactive domain-containing protein 1A [K11653]
* ARID1B (112622389): AT-rich interactive domain-containing protein 1B isoform X1 [K11653]
* BRD7 (112613999): bromodomain-containing protein 7 [K11723]
* PBRM1 (112618640): protein polybromo-1 [K11757]
* ARID2 (112635180): AT-rich interactive domain-containing protein 2 [K11765]
* TGFB1 (112612158): transforming growth factor beta-1 isoform X1 [K13375]
* TGFB2 (112636300): transforming growth factor beta-2 isoform X1 [K13376]
* TGFB3 (112629301): transforming growth factor beta-3 [K13377]
* IGF2 (112605601): insulin-like growth factor II [K13769]
* BAK1 (112622824): bcl-2 homologous antagonist/killer isoform X1 [K14021]
* SHC2 (112612298): SHC-transforming protein 2 [K17447]
* SHC3 (112608168): SHC-transforming protein 3 [K17448]
* SHC4 (112627393): SHC-transforming protein 4 [K17449]
* E2F1 (112632890): transcription factor E2F1 [K17454]
* PRKCB (112614190): protein kinase C beta type isoform X1 [K19662; EC 2.7.11.13]
* PRKCG (112613317): protein kinase C gamma type [K19663; EC 2.7.11.13]
* TXNRD3 (112619573): thioredoxin reductase 3 isoform X1 [K22182; EC 1.8.1.9]
* TXNRD2 (112633694): thioredoxin reductase 2, mitochondrial isoform X1 [K22182; EC 1.8.1.9]
* TXNRD1 (112634825): thioredoxin reductase 1, cytoplasmic isoform X1 [K22182; EC 1.8.1.9]
* PHF10 (112622491): BRG1-associated factor 45A [K22197]
* DPF1 (112612610): zinc finger protein neuro-d4/cer-d4 [K22198]
* DPF3 (112629323): zinc finger protein neuro-d4/cer-d4 [K22198]
* SMAD3 (112628064): mothers against decapentaplegic homolog 3 isoform X1 [K23605]
* GSTP1 (112606114): glutathione S-transferase P isoform X1 [K23790; EC 2.5.1.18]
